One subsystem of Gut microbiome atlas model msp_0291, a genome-scale metabolic model of unclassified Ruminococcaceae (metagenomic species pangenome msp_0291): 12 reactions.
The model file names no subsystems; reactions are grouped by the subsystem or pathway that their identifiers have in BiGG, VMH, KEGG or MetaCyc, so a group may be only a fragment of its pathway.

reaction | equation | compartment | EC | gene rule | PMID
GTP 7,8-8,9-dihydrolase | H2O + GTP -> Formamidopyrimidine nucleoside triphosphate | cytosol | 3.5.4.16 | - | -
Formamidopyrimidine nucleoside triphosphate 7,8-8,9-dihydrolase | H2O + Formamidopyrimidine nucleoside triphosphate <-> Formate + H+ + 2,5-Diaminopyrimidine nucleoside triphosphate | cytosol | 3.5.4.16 | - | -
GTP 7,8-8,9-dihydrolase | 2,5-Diaminopyrimidine nucleoside triphosphate <-> 2,5-Diamino-6-(5'-triphosphoryl-3',4'-trihydroxy-2'-oxopentyl)- amino-4-oxopyrimidine | cytosol | 3.5.4.16, 6.-.-.- | - | -
2-Amino-4-hydroxy-6-(erythro-1,2,3-trihydroxypropyl) | 2,5-Diamino-6-(5'-triphosphoryl-3',4'-trihydroxy-2'-oxopentyl)- amino-4-oxopyrimidine -> H2O + 7,8-Dihydroneopterin 3'-triphosphate | cytosol | 3.5.4.16 | - | -
2-Amino-4-hydroxy-6-(erythro-1,2,3-trihydroxypropyl) | 7,8-Dihydroneopterin 3'-triphosphate <-> H+ + Triphosphate + 6-Pyruvoyltetrahydropterin | cytosol | 4.2.3.12 | - | -
chorismate:L-glutamine aminotransferase | L-Glutamine + Chorismate -> L-Glutamate + ADC | cytosol | 2.6.1.85 | - | -
Tetrahydrofolate:L-glutamate gamma-ligase (ADP-forming) | ATP + L-Glutamate + Tetrahydrofolate -> ADP + Phosphate + H+ + THF-L-glutamate | cytosol | 6.3.2.17 | - | -
7,8-dihydropteroate:L-glutamate ligase (ADP-forming) | ATP + L-Glutamate + Dihydropteroate -> ADP + Phosphate + H+ + Dihydrofolate | cytosol | 6.3.2.12, 6.3.2.17 | - | -
2-Amino-4-hydroxy-6-(D-erythro-1,2,3-trihydroxypropyl)-7,8- | Dihydroneopterin <-> Glycolaldehyde + 6-hydroxymethyl dihydropterin | cytosol | 4.1.2.25 | - | -
2-Amino-4-hydroxy-6-hydroxymethyl-7,8-dihydropteridine:4- | ABEE + 6-hydroxymethyl dihydropterin -> H2O + Dihydropteroate | cytosol | 2.5.1.15 | - | -
ATP:2-amino-4-hydroxy-6-hydroxymethyl-7,8-dihydropteridine | ATP + 6-hydroxymethyl dihydropterin -> AMP + 2-Amino-4-hydroxy-6-hydroxymethyl-7-8-dihydropteridinediphosphate | cytosol | 2.7.6.3 | - | -
2-Amino-4-hydroxy-6-hydroxymethyl-7,8-dihydropteridine- | ABEE + 2-Amino-4-hydroxy-6-hydroxymethyl-7-8-dihydropteridinediphosphate -> PPi + Dihydropteroate | cytosol | 2.5.1.15 | - | -

Subsystem: Folate biosynthesis